# Toll-like receptor signaling pathway - Seriola dumerili (greater amberjack)
KEGG pathway sdu04620
Organism: Seriola dumerili (greater amberjack) (Eukaryotes > Animals > Fishes > other Teleostei)
Derived from the reference map by orthology, which does not show that the pathway is active here.
Class: Organismal Systems > Immune system

[Interactions and regulation (reference wiring, genes placed by orthology)]
- tlr1 binds tlr2 group (tlr2, tlr18, 111236680 [TLR2], 111240019 [TLR2]).
- tlr2 group activates rac1a/111227294 [RAC1] and the complex of myd88 + tollip + tirap.
- rac1a/111227294 [RAC1] activates pik3ca group (pik3ca, pik3cd, pik3cb, pik3r3b, pik3r2, pik3r1, 111228886 [PIK3CA_B_D], zgc:158659, 111228984 [PIK3R1_2_3], 111235342 [PIK3R1_2_3], 111236942 [PIK3R1_2_3]).
- pik3ca group indirectly activates akt1 group (akt1, akt2, akt3a, akt3b, 111234315 [AKT]).
- akt1 group indirectly activates nfkb1/rela.
- nfkb1/rela induces expression of tnfa/tnfb, il1b/111227981 [IL1B]/111227984 [IL1B], 111223243 [IL6] and 111238842 [CCL4].
- myd88 activates fadd and the complex of irak1 + irak4.
- fadd activates casp10/casp8.
- The complex of irak1 + irak4 activates traf6.
- traf6 activates map3k7/111226008 [MAP3K7] and irf5.
- map3k7/111226008 [MAP3K7] activates ikbkb, map2k6/111227238 [MAP2K6] and map2k4a/map2k4b/map2k7 by phosphorylation.
- ikbkb phosphorylates nfkbiab/111238330 [NFKBIA].
- nfkbiab/111238330 [NFKBIA] inhibits nfkb1/rela.
- map2k4a/map2k4b/map2k7 phosphorylates mapk8b group (mapk8b, mapk9, mapk10, mapk8a).
- mapk8b group phosphorylates fosaa group (fosaa, fosab, jun, si:ch211-153j24.3).
- fosaa group induces expression of tnfa/tnfb, il1b/111227981 [IL1B]/111227984 [IL1B], 111223243 [IL6] and 111238842 [CCL4].
- map2k6/111227238 [MAP2K6] phosphorylates mapk14a group (mapk14a, mapk14b, mapk11, mapk13, mapk12a, zgc:171775, 111224692 [P38]).
- mapk14a group activates fosaa group.
- irf5 induces expression of tnfa/tnfb, il1b/111227981 [IL1B]/111227984 [IL1B] and 111223243 [IL6].
- irf5 is linked to 111238842 [CCL4] (relation type not given).
- The complex of myd88 + tirap activates traf6.
- tab1 binds tab2 and map3k7/111226008 [MAP3K7].
- The complex of ikbkb + 111220255 [IKBKA]/111234378 [IKBKA] + ikbkg activates nfkb1.
- tlr5/111236470 [TLR5] activates myd88.
- ripk1l inhibits traf6.
- map3k8 inhibits nfkb1.
- map3k8 phosphorylates map2k1/map2k2b/map2k2a.
- map2k1/map2k2b/map2k2a phosphorylates mapk3/111236845 [ERK].
- mapk3/111236845 [ERK] activates fosaa group.
- tlr3 activates ticam1.
- ticam1 activates traf3 and the complex of traf6 + ripk1l.
- The complex of traf6 + ripk1l activates map3k7/111226008 [MAP3K7].
- traf3 activates the complex of tbk1 + ikbke.
- The complex of tbk1 + ikbke activates irf7 and irf3 by phosphorylation.
- irf3 induces expression of cd40, 111224093 [CD80] and cxcl11.
- 111218814 [TLR8] binds myd88.
- myd88 activates irak1.
- irak4 binds traf6.
- irak4 activates irak1 by phosphorylation.
- irak1 activates irf7 by phosphorylation.
- traf6 activates irf7 by phosphorylation.
- 111220255 [IKBKA]/111234378 [IKBKA] phosphorylates irf7.
- 111228083 [IFNAR2] activates jak1 and tyk2.
- tyk2 activates the complex of irf9 + stat2 + stat1a/111218101 [STAT1].
- jak1 activates the complex of irf9 + stat2 + stat1a/111218101 [STAT1].
- stat1a/111218101 [STAT1] induces expression of cxcl11.

[Genes]
- pik3ca (111216431): phosphatidylinositol 4,5-bisphosphate 3-kinase catalytic subunit alpha isoform [K00922; EC 2.7.1.153]
- pik3cd (111219094): phosphatidylinositol 4,5-bisphosphate 3-kinase catalytic subunit delta isoform [K00922; EC 2.7.1.153]
- 111228886: phosphatidylinositol 4,5-bisphosphate 3-kinase catalytic subunit alpha isoform [K00922; EC 2.7.1.153]
- pik3cb (111232818): phosphatidylinositol 4,5-bisphosphate 3-kinase catalytic subunit beta isoform [K00922; EC 2.7.1.153]
- zgc:158659 (111236831): phosphatidylinositol 4,5-bisphosphate 3-kinase catalytic subunit alpha isoform-like [K00922; EC 2.7.1.153]
- ctsk (111222414): cathepsin K-like [K01371; EC 3.4.22.38]
- 111234098: cathepsin L1-like [K01371; EC 3.4.22.38]
- fadd (111218782): FAS-associated death domain protein [K02373]
- nfkb1 (111233505): LOW QUALITY PROTEIN: nuclear factor NF-kappa-B p105 subunit [K02580]
- pik3r3b (111227486): phosphatidylinositol 3-kinase regulatory subunit gamma isoform X1 [K02649]
- pik3r2 (111228846): phosphoinositide-3-kinase regulatory subunit alpha/beta/delta [K02649]
- 111228984: phosphoinositide-3-kinase regulatory subunit alpha/beta/delta [K02649]
- 111235342: phosphoinositide-3-kinase regulatory subunit alpha/beta/delta [K02649]
- 111236942: phosphoinositide-3-kinase regulatory subunit alpha/beta/delta [K02649]
- pik3r1 (111239022): phosphatidylinositol 3-kinase regulatory subunit alpha isoform X1 [K02649]
- ripk1l (111231266): receptor-interacting serine/threonine-protein kinase 1 isoform X1 [K02861; EC 2.7.11.1]
- tnfa (111220854): tumor necrosis factor-like [K03156]
- tnfb (111222585): tumor necrosis factor-like [K03156]
- cd40 (111234934): tumor necrosis factor receptor superfamily member 5-like [K03160]
- traf3 (111236089): TNF receptor-associated factor 3 [K03174]
- traf6 (111223588): TNF receptor-associated factor 6 isoform X1 [K03175; EC 2.3.2.27]
- map2k1 (111228471): dual specificity mitogen-activated protein kinase kinase 1 [K04368; EC 2.7.12.2]
- map2k2b (111229041): dual specificity mitogen-activated protein kinase kinase 2-like [K04369; EC 2.7.12.2]
- map2k2a (111232170): dual specificity mitogen-activated protein kinase kinase 2 [K04369; EC 2.7.12.2]
- mapk3 (111230214): mitogen-activated protein kinase 1-like [K04371; EC 2.7.11.24]
- 111236845: mitogen-activated protein kinase 1 [K04371; EC 2.7.11.24]
- si:ch211-153j24.3 (111216358): proto-oncogene c-Fos-like [K04379]
- fosaa (111225857): proto-oncogene c-Fos-like [K04379]
- fosab (111239160): proto-oncogene c-Fos-like [K04379]
- rac1a (111220230): ras-related C3 botulinum toxin substrate 1 [K04392]
- 111227294: ras-related C3 botulinum toxin substrate 1-like [K04392]
- casp10 (111218362): caspase-8-like [K04398; EC 3.4.22.61]
- casp8 (111229030): caspase-8 isoform X1 [K04398; EC 3.4.22.61]
- tab1 (111235905): TGF-beta-activated kinase 1 and MAP3K7-binding protein 1 isoform X1 [K04403]
- tab2 (111216386): TGF-beta-activated kinase 1 and MAP3K7-binding protein 2 isoform X1 [K04404]
- map3k8 (111228231): mitogen-activated protein kinase kinase kinase 8 isoform X1 [K04415; EC 2.7.11.25]
- 111226008: mitogen-activated protein kinase kinase kinase 7-like [K04427; EC 2.7.11.25]
- map3k7 (111238781): mitogen-activated protein kinase kinase kinase 7 isoform X1 [K04427; EC 2.7.11.25]
- map2k4a (111217504): dual specificity mitogen-activated protein kinase kinase 4-like isoform X1 [K04430; EC 2.7.12.2]
- map2k4b (111219937): dual specificity mitogen-activated protein kinase kinase 4-like [K04430; EC 2.7.12.2]
- map2k7 (111236339): dual specificity mitogen-activated protein kinase kinase 7 isoform X1 [K04431; EC 2.7.12.2]
- map2k6 (111219741): dual specificity mitogen-activated protein kinase kinase 6 [K04433; EC 2.7.12.2]
- 111227238: dual specificity mitogen-activated protein kinase kinase 6-like [K04433; EC 2.7.12.2]
- mapk8b (111219534): mitogen-activated protein kinase 8-like [K04440; EC 2.7.11.24]
- mapk9 (111226417): mitogen-activated protein kinase 9-like [K04440; EC 2.7.11.24]
- mapk10 (111234720): mitogen-activated protein kinase 10 isoform X1 [K04440; EC 2.7.11.24]
- mapk8a (111235092): mitogen-activated protein kinase 8-like isoform X1 [K04440; EC 2.7.11.24]
- mapk14a (111218919): mitogen-activated protein kinase 14A isoform X1 [K04441; EC 2.7.11.24]
- zgc:171775 (111221298): mitogen-activated protein kinase 14A-like [K04441; EC 2.7.11.24]
- mapk14b (111221706): mitogen-activated protein kinase 14A isoform X1 [K04441; EC 2.7.11.24]
- 111224692: mitogen-activated protein kinase 12-like [K04441; EC 2.7.11.24]
- mapk11 (111225013): mitogen-activated protein kinase 11-like [K04441; EC 2.7.11.24]
- mapk13 (111227590): mitogen-activated protein kinase 13-like [K04441; EC 2.7.11.24]
- mapk12a (111228380): mitogen-activated protein kinase 12-like [K04441; EC 2.7.11.24]
- jun (111228982): transcription factor AP-1 [K04448]
- jun (111231968): transcription factor AP-1-like isoform X1 [K04448]
- akt1 (111225465): RAC-alpha serine/threonine-protein kinase [K04456; EC 2.7.11.1]
- akt2 (111233400): RAC-beta serine/threonine-protein kinase [K04456; EC 2.7.11.1]
- 111234315: RAC-beta serine/threonine-protein kinase-like [K04456; EC 2.7.11.1]
- akt3a (111235389): RAC-gamma serine/threonine-protein kinase [K04456; EC 2.7.11.1]
- akt3b (111238251): RAC-gamma serine/threonine-protein kinase-like isoform X1 [K04456; EC 2.7.11.1]
- 111220255: inhibitor of nuclear factor kappa-B kinase subunit alpha-like [K04467; EC 2.7.11.10]
- 111234378: inhibitor of nuclear factor kappa-B kinase subunit alpha-like [K04467; EC 2.7.11.10]
- 111227981: interleukin-1 beta-like [K04519]
- 111227984: interleukin-1 beta-like [K04519]
- il1b (111239668): interleukin-1 beta-like [K04519]
- irf9 (111238293): interferon regulatory factor 9 [K04693]
- myd88 (111220968): myeloid differentiation primary response protein MyD88-like [K04729]
- irak1 (111235426): interleukin-1 receptor-associated kinase 1 isoform X1 [K04730; EC 2.7.11.1]
- irak4 (111229598): interleukin-1 receptor-associated kinase 4 [K04733; EC 2.7.11.1]
- nfkbiab (111225264): NF-kappa-B inhibitor alpha [K04734]
- 111238330: NF-kappa-B inhibitor alpha-like [K04734]
- rela (111226894): transcription factor p65 isoform X1 [K04735]
- 111228083: interferon receptor 2 [K05131]
- tlr1 (111226423): toll-like receptor 1 [K05398]
- bpifcl (111219230): lipopolysaccharide-binding protein [K05399]
- tlr3 (111216665): toll-like receptor 3 isoform X1 [K05401]
- tollip (111217941): toll-interacting protein [K05402]
- tirap (111233420): toll-interleukin 1 receptor (TIR) domain-containing adaptor protein [K05403]
- 111223243: interleukin 6 [K05405]
- tbk1 (111229518): serine/threonine-protein kinase TBK1 isoform X1 [K05410; EC 2.7.11.10]
- irf3 (111219805): interferon regulatory factor 6-like isoform X1 [K05411]
- 111224093: CD276 antigen-like [K05412]
- cxcl11 (111234854): C-X-C motif chemokine 9 [K05416]
- ticam1 (111229163): toll-like receptor adapter molecule 1 [K05842]
- ikbkb (111236497): inhibitor of nuclear factor kappa-B kinase subunit beta [K07209; EC 2.7.11.10]
- ikbkg (111236982): NF-kappa-B essential modulator isoform X1 [K07210]
- ikbke (111221468): inhibitor of nuclear factor kappa-B kinase subunit epsilon isoform X1 [K07211; EC 2.7.11.10]
- irf5 (111238871): interferon regulatory factor 5 isoform X1 [K09446]
- irf7 (111228393): interferon regulatory factor 7 isoform X1 [K09447]
- tlr2 (111216599): toll-like receptor 2 [K10159]
- tlr18 (111222405): toll-like receptor 2 type-1 [K10159]
- 111236680: toll-like receptor 2 type-1 [K10159]
- 111240019: toll-like receptor 2 type-2 [K10159]
- 111236470: toll-like receptor 5 [K10168]
- tlr5 (111238028): toll-like receptor 5 [K10168]
- 111218814: toll-like receptor 8 [K10170]
- jak1 (111220102): tyrosine-protein kinase JAK1 [K11217; EC 2.7.10.2]
- tyk2 (111217492): non-receptor tyrosine-protein kinase TYK2 [K11219; EC 2.7.10.2]
- 111218101: signal transducer and activator of transcription 1-alpha\/beta-like isoform X1 [K11220]
- stat1a (111222701): signal transducer and activator of transcription 1-alpha\/beta isoform X1 [K11220]
- stat2 (111221460): signal transducer and activator of transcription 1-alpha\/beta-like isoform X1 [K11221]
- 111238842: monocyte chemotactic protein 1B-like [K12964]
